Isoleucine, leucine, valine biosynthesis in Acidihalobacter yilgarnensis F5

Genome GCF_001753245.1 (Gammaproteobacteria); 10 of 11 orthologous groups present.

- IlvA, Threonine deaminase (COG1171; EC 4.3.1.19): BI364_RS02930 (WP_070077484.1, 328 aa)
  L-threonine = 2-oxobutanoate + NH4(+)
- IlvB, Acetolactate synthase large subunit (COG0028; EC 2.2.1.6): BI364_RS03110 (WP_070077513.1, 553 aa), BI364_RS10935 (WP_070080027.1, 564 aa)
  2 pyruvate + H(+) = (2S)-2-acetolactate + CO2
- IlvH, Acetolactate synthase small subunit (COG0440; EC 2.2.1.6): BI364_RS10930 (WP_070078766.1, 163 aa)
  2 pyruvate + H(+) = (2S)-2-acetolactate + CO2
- IlvC, Ketol-acid reductoisomerase (COG0059; EC 1.1.1.86): BI364_RS10925 (WP_070080026.1, 338 aa)
  (1) (2R)-2,3-dihydroxy-3-methylbutanoate + NADP(+) = (2S)-2-acetolactate + NADPH + H(+). (2) (2R,3R)-2,3-dihydroxy-3-methylpentanoate + NADP(+) = (S)-2-ethyl-2-hydroxy-3-oxobutanoate + NADPH + H(+)
- IlvD, Dihydroxyacid dehydratase (COG0129; EC 4.2.1.9): BI364_RS04410 (WP_070077720.1, 618 aa)
  (2R)-2,3-dihydroxy-3-methylbutanoate = 3-methyl-2-oxobutanoate + H2O
- LeuA, Isopropylmalate synthase (COG0119; EC 2.3.3.13): BI364_RS10890 (WP_070078760.1, 514 aa), BI364_RS16585 (WP_070079679.1, 568 aa)
  3-methyl-2-oxobutanoate + acetyl-CoA + H2O = (2S)-2-isopropylmalate + CoA + H(+)
- LeuC, 3-isopropylmalate dehydratase large subunit (COG0065; EC 4.2.1.33): BI364_RS05385 (WP_070079921.1, 467 aa)
  (2R,3S)-3-isopropylmalate = (2S)-2-isopropylmalate
- LeuD, 3-isopropylmalate dehydratase small subunit (COG0066; EC 4.2.1.33): BI364_RS05390 (WP_070077866.1, 215 aa)
  (2R,3S)-3-isopropylmalate = (2S)-2-isopropylmalate
- IlvE, Branched-chain amino acid aminotransferase (COG0115; EC 2.6.1.42): BI364_RS02635 (WP_070077436.1, 306 aa), BI364_RS09120 (WP_070078474.1, 263 aa), BI364_RS16615 (WP_070079684.1, 298 aa), BI364_RS17570 (WP_233279517.1, 328 aa)
  L-leucine + 2-oxoglutarate = 4-methyl-2-oxopentanoate + L-glutamate
- AspB, Alanine aminotransferase (COG0436; EC 2.6.1.2): BI364_RS07580 (WP_070079960.1, 396 aa), BI364_RS09590 (WP_070078538.1, 392 aa), BI364_RS09810 (WP_070078576.1, 391 aa)
  L-alanine + 2-oxoglutarate = pyruvate + L-glutamate
Not found in this genome: TyrB (COG1448)
